Organism: Oryza sativa Japonica Group
Source: MapMan bin assignment (MapMan store resource 541)

Genes assigned to this bin (1):
- LOC4350359 (uncharacterized LOC4350359)

MapMan bin: Protein biosynthesis > translation initiation > Pre-Initiation Complex (PIC) module > eIF2 Met-tRNA binding factor activity > regulatory factor (eIF5C)
Identifier: 17.3.1.2.3
Parent bin: Protein biosynthesis > translation initiation > Pre-Initiation Complex (PIC) module > eIF2 Met-tRNA binding factor activity
